# Carbohydrate metabolism > starch metabolism > biosynthesis > ISA1-ISA2 isoamylase-type starch debranching complex

Organism: Brassica rapa
Source: MapMan bin assignment (PLAZA 5.0)

Carbohydrate metabolism > starch metabolism > biosynthesis > ISA1-ISA2 isoamylase-type starch debranching complex > component ISA1 (1):
BraA05t19617Z

Carbohydrate metabolism > starch metabolism > biosynthesis > ISA1-ISA2 isoamylase-type starch debranching complex > component ISA2 (2):
- BraA08t35637Z
- BraA10t42459Z

Identifier: 3.2.2.6
Parent bin: Carbohydrate metabolism > starch metabolism > biosynthesis
Child terms with annotated genes: Carbohydrate metabolism > starch metabolism > biosynthesis > ISA1-ISA2 isoamylase-type starch debranching complex > component ISA1 (1); Carbohydrate metabolism > starch metabolism > biosynthesis > ISA1-ISA2 isoamylase-type starch debranching complex > component ISA2 (2)
